One subsystem of KBase model GCF_000018305.1, a genome-scale metabolic model of Caldivirga maquilingensis IC-167: 28 reactions and 17 genes.
The model file names no subsystems; reactions are grouped by the subsystem or pathway that their identifiers have in BiGG, VMH, KEGG or MetaCyc, so a group may be only a fragment of its pathway.

1. ATP:CMP phosphotransferase, EC 2.7.4.14, 2.7.4.25
   ATP + CMP + H+ <-> ADP + CDP  (cytosol)
   Genes: cmk [CMAQ_RS04580]

2. ATP:CDP phosphotransferase, EC 2.7.4.6
   ATP + CDP <-> ADP + CTP  (cytosol)
   Genes: CMAQ_RS02195

3. UTP:ammonia ligase(ADP-forming), EC 6.3.4.2
   ATP + NH3 + UTP <-> ADP + Phosphate + CTP + 2 H+  (cytosol)
   Genes: CMAQ_RS01700

4. CTP aminohydrolase, EC 3.5.4.13
   H2O + CTP + H+ -> NH3 + UTP  (cytosol)
   Genes: dcd [CMAQ_RS02675]

5. UTP:L-glutamine amido-ligase (ADP-forming), EC 6.3.4.2
   H2O + ATP + L-Glutamine + UTP -> ADP + Phosphate + L-Glutamate + CTP + 2 H+  (cytosol)
   Genes: CMAQ_RS01700

6. 2'-Deoxyuridine 5'-triphosphate:oxydized-thioredoxin 2'-oxidoreductase, EC 1.17.4.2
   CTP + trdrd -> H2O + dCTP + trdox  (cytosol)

7. ATP:dCDP phosphotransferase, EC 2.7.4.6
   ATP + dCDP <-> ADP + dCTP  (cytosol)
   Genes: CMAQ_RS02195

8. dCTP aminohydrolase, EC 3.5.4.13
   H2O + H+ + dCTP -> NH3 + dUTP  (cytosol)
   Genes: dcd [CMAQ_RS02675]

9. ATP:dUDP phosphotransferase, EC 2.7.4.6
   ATP + dUDP <-> ADP + dUTP  (cytosol)
   Genes: CMAQ_RS02195

10. NADPH:oxidized-thioredoxin oxidoreductase, EC 1.6.4.5, 1.8.1.9
   NADPH + H+ + trdox <-> NADP + trdrd  (cytosol)
   Genes: trxB [CMAQ_RS01080]

11. ATP:UDP phosphotransferase, EC 2.7.4.6
   ATP + UDP <-> ADP + UTP  (cytosol)
   Genes: CMAQ_RS02195

12. ATP:dCMP phosphotransferase, EC 2.7.4.14, 2.7.4.25
   ATP + H+ + dCMP <-> ADP + dCDP  (cytosol)
   Genes: cmk [CMAQ_RS04580]

13. (S)-Dihydroorotate amidohydrolase, EC 3.5.2.3
   H2O + S-Dihydroorotate <-> H+ + N-Carbamoyl-L-aspartate  (cytosol)
   Genes: CMAQ_RS04005

14. ITP:cytidine 5'-phosphotransferase, EC 2.7.1.48
   ITP + Cytidine <-> CMP + H+ + IDP  (cytosol)
   Genes: cmk [CMAQ_RS04580]

15. hydrogen-carbonate:L-glutamine amido-ligase (ADP-forming, carbamate-phosphorylating), EC 6.3.5.5
   H2O + 2 ATP + L-Glutamine + H2CO3 -> 2 ADP + Phosphate + L-Glutamate + 2 H+ + Carbamoylphosphate  (cytosol)
   Genes: carB [CMAQ_RS06655] and carA [CMAQ_RS06650]

16. Carbamoyl-phosphate:L-aspartate carbamoyltransferase, EC 2.1.3.2
   L-Aspartate + Carbamoylphosphate -> Phosphate + H+ + N-Carbamoyl-L-aspartate  (cytosol)
   Genes: pyrB [CMAQ_RS08635] or pyrI [CMAQ_RS02885]

17. Deoxycytidine aminohydrolase, EC 3.5.4.14, 3.5.4.5
   H2O + H+ + Deoxycytidine -> NH3 + Deoxyuridine  (cytosol)
   Genes: cdd [CMAQ_RS03775]

18. 2'-Deoxyuridine 5'-monophosphate phosphohydrolase, EC 3.1.3.5
   H2O + dUMP <-> Phosphate + Deoxyuridine  (cytosol)
   Genes: surE [CMAQ_RS02045]

19. deoxyuridine:orthophosphate 2-deoxy-D-ribosyltransferase, EC 2.4.2.1, 2.4.2.23, 2.4.2.3
   Phosphate + Deoxyuridine <-> Uracil + deoxyribose-1-phosphate  (cytosol)
   Genes: CMAQ_RS07950

20. UMP:diphosphate phospho-alpha-D-ribosyltransferase, EC 2.4.2.9
   PPi + H+ + UMP <-> Uracil + PRPP  (cytosol)
   Genes: upp [CMAQ_RS03105]

21. Uridine:phosphate alpha-D-ribosyltransferase, EC 2.4.2.2, 2.4.2.3
   Phosphate + Uridine <-> Uracil + Ribose 1-phosphate  (cytosol)
   Genes: udp [CMAQ_RS02005]

22. Orotidine-5'-phosphate:diphosphate phospho-alpha-D-ribosyl-transferase, EC 2.4.2.10
   PRPP + Orotate -> PPi + H+ + Orotidylic acid  (cytosol)
   Genes: pyrE [CMAQ_RS02880]

23. orotidine-5'-phosphate carboxy-lyase (UMP-forming), EC 4.1.1.23
   H+ + Orotidylic acid -> CO2 + UMP  (cytosol)
   Genes: CMAQ_RS03840

24. ATP:UMP phosphotransferase, EC 2.7.4.14, 2.7.4.22, 2.7.4.4
   ATP + H+ + UMP -> ADP + UDP  (cytosol)

25. Cytidine aminohydrolase, EC 3.5.4.5
   H2O + H+ + Cytidine -> NH3 + Uridine  (cytosol)
   Genes: cdd [CMAQ_RS03775]

26. 5,10-Methylenetetrahydrofolate:dUMP C-methyltransferase, EC 2.1.1.45
   5-10-Methylenetetrahydrofolate + dUMP -> dTMP + Dihydrofolate  (cytosol)

27. ATP:dTMP phosphotransferase, EC 2.7.4.12, 2.7.4.13, 2.7.4.9
   ATP + H+ + dTMP -> ADP + dTDP  (cytosol)

28. ATP:dTDP phosphotransferase, EC 2.7.4.6
   ATP + dTDP <-> ADP + TTP  (cytosol)
   Genes: CMAQ_RS02195

Subsystem: Pyrimidine metabolism